Organism: Oryza sativa Japonica Group
Source: MapMan bin assignment (MapMan store resource 541)

Genes assigned to this bin (1):
- LOC9271000 (BTB/POZ domain-containing protein At3g19850)

MapMan bin: Protein homeostasis > ubiquitin-proteasome system > ubiquitin-fold protein conjugation > Cullin-based ubiquitylation complexes > CUL3-BTB E3 ubiquitin ligase complexes > BTB/POZ substrate adaptor activities > substate adaptor (BPH1)
Identifier: 19.2.2.8.2.2.5
Parent bin: Protein homeostasis > ubiquitin-proteasome system > ubiquitin-fold protein conjugation > Cullin-based ubiquitylation complexes > CUL3-BTB E3 ubiquitin ligase complexes > BTB/POZ substrate adaptor activities
